Chlorophyll degradation in Nicotiana attenuata

Class: Porphyrin-containing compound metabolism. Proteins placed by automatic annotation (unreviewed entries).

Member: chlorophyllase (EC 3.1.1.14). Genes: CLH2_4 (A4A49_41116, A0A1J6IPE1), CLH2_1 (A4A49_40070, A0A1J6K589)
  a chlorophyll + H2O = a chlorophyllide + phytol + H(+) [RHEA:19605]
